AMP biosynthesis via de novo pathway in Sphingobium subterraneum

Class: Purine metabolism. Proteins placed by automatic annotation (unreviewed entries).

Sub-pathway: AMP from IMP
Step 1 of 2: adenylosuccinate synthase (EC 6.3.4.4). Genes: purA (FHS92_001968, A0A841IZ51)
  IMP + L-aspartate + GTP = N(6)-(1,2-dicarboxyethyl)-AMP + GDP + phosphate + 2 H(+) [RHEA:15753]
Step 2 of 2: adenylosuccinate lyase (EC 4.3.2.2). Genes: FHS92_001696 (A0A841IZG0)
  (2S)-2-[5-amino-1-(5-phospho-beta-D-ribosyl)imidazole-4-carboxamido]succinate = 5-amino-1-(5-phospho-beta-D-ribosyl)imidazole-4-carboxamide + fumarate [RHEA:23920]
  N(6)-(1,2-dicarboxyethyl)-AMP = fumarate + AMP [RHEA:16853]
